Organism: Thermodesulfobacterium geofontis OPF15. Proteins placed by automatic annotation (unreviewed entries).

Member: glycine hydroxymethyltransferase (EC 2.1.2.1). Genes: glyA (TOPB45_0743, F8C577)
  (6R)-5,10-methylene-5,6,7,8-tetrahydrofolate + glycine + H2O = (6S)-5,6,7,8-tetrahydrofolate + L-serine [RHEA:15481]
Member: methylenetetrahydrofolate reductase (NADH) (EC 1.5.1.54); methylenetetrahydrofolate reductase [NAD(P)H] (EC 1.5.1.20). Genes: TOPB45_0396 (F8C3P9)
  (6S)-5-methyl-5,6,7,8-tetrahydrofolate + NAD(+) = (6R)-5,10-methylene-5,6,7,8-tetrahydrofolate + NADH + H(+) [RHEA:19821]
Member: formate--tetrahydrofolate ligase (EC 6.3.4.3). Genes: fhs (TOPB45_0400, F8C3Q3)
  (6S)-5,6,7,8-tetrahydrofolate + formate + ATP = (6R)-10-formyltetrahydrofolate + ADP + phosphate [RHEA:20221]
Member: methylenetetrahydrofolate dehydrogenase (NADP(+)) (EC 1.5.1.5); methenyltetrahydrofolate cyclohydrolase (EC 3.5.4.9). Genes: folD (TOPB45_0399, F8C3Q2)
  (6R)-5,10-methylene-5,6,7,8-tetrahydrofolate + NADP(+) = (6R)-5,10-methenyltetrahydrofolate + NADPH [RHEA:22812]
  (6R)-5,10-methenyltetrahydrofolate + H2O = (6R)-10-formyltetrahydrofolate + H(+) [RHEA:23700]

Pathway: tetrahydrofolate interconversion (one-carbon metabolism) in Thermodesulfobacterium geofontis OPF15.
